Organism: Rhizobium grahamii CCGE 502. Proteins placed by automatic annotation (unreviewed entries).

Sub-pathway: glycine from L-threonine
Step 1 of 2: L-threonine 3-dehydrogenase (EC 1.1.1.103). Genes: tdh (RGCCGE502_13079, S3HG22)
  L-threonine + NAD(+) = (2S)-2-amino-3-oxobutanoate + NADH + H(+) [RHEA:13161]
Step 2 of 2: glycine C-acetyltransferase (EC 2.3.1.29). Genes: kbl (RGCCGE502_13084, S3IFN4)
  glycine + acetyl-CoA = (2S)-2-amino-3-oxobutanoate + CoA [RHEA:20736]

Pathway: L-threonine degradation via oxydo-reductase pathway (amino-acid degradation) in Rhizobium grahamii CCGE 502.
